# Protein translocation > endoplasmic reticulum > GET post-translational insertion system > component GET1

Organism: Brachypodium distachyon
Source: MapMan bin assignment (PLAZA 5.0)

Genes assigned to this bin (1):
- LOC100836937 (uncharacterized LOC100836937)

Identifier: 23.3.2.2
Parent bin: Protein translocation > endoplasmic reticulum > GET post-translational insertion system
